A KEGG organism pathway
Organism: Cyclobacterium xiamenense (Prokaryotes > Bacteria > Bacteroidota > Cyclobacterium)
The steps and any description are KEGG's general ones. This genome's genes are matched to them by orthology.
Only part of this genome's gene assignments is listed here.

Genes:
  rpoN (ABWH99_20375): RNA polymerase sigma-54 factor [K03092]

The pathway described above: Flagellar assembly - Cyclobacterium xiamenense
KEGG pathway cxi02040
Class: Cellular Processes > Cell motility
